Pathway: Alanine, aspartate and glutamate metabolism - Leucobacter sp. HNU
KEGG pathway leuc00250
Organism: Leucobacter sp. HNU (Prokaryotes > Bacteria > Actinomycetota > Leucobacter)
Derived from the reference map by orthology, which does not show that the pathway is active here.
Only part of this genome's gene assignments is listed here.
Class: Metabolism > Amino acid metabolism

Reactions:
  4-Aminobutanoate <=> Succinate semialdehyde. 4-Aminobutanoate + 2-Oxoglutarate <=> Succinate semialdehyde + L-Glutamate (R01648, EC 2.6.1.19). Catalysed by 4-aminobutyrate aminotransferase / (S)-3-amino-2-methylpropionate transaminase / 5-aminovalerate transaminase: gabT (AB3K78_03550), gabT (AB3K78_03910).
  L-Glutamate <=> Ammonia + 2-Oxoglutarate. L-Glutamate + NADP+ + H2O <=> 2-Oxoglutarate + Ammonia + NADPH + H+ (R00248, EC 1.4.1.13, 1.4.1.4). Catalysed by glutamate dehydrogenase (NADP+): gdhA (AB3K78_00625); glutamate synthase (NADPH) large chain: gltB (AB3K78_05140).
  L-Glutamine + 2-Oxoglutarate => L-Glutamate. 2 L-Glutamate + NADP+ <=> L-Glutamine + 2-Oxoglutarate + NADPH + H+ (R00114, EC 1.4.1.13). Catalysed by glutamate synthase (NADPH) large chain: gltB.
  L-Glutamate => L-Glutamine. ATP + L-Glutamate + Ammonia <=> ADP + Orthophosphate + L-Glutamine (R00253, EC 6.3.1.2). Catalysed by glutamine synthetase: AB3K78_10890.
  L-Glutamine => Ammonia + L-Glutamate. L-Glutamine + H2O <=> L-Glutamate + Ammonia (R00256, EC 3.5.1.2, 6.3.5.5). Catalysed by carbamoyl-phosphate synthase large subunit: carB (AB3K78_06265); carbamoyl-phosphate synthase small subunit: carA (AB3K78_06270); phosphoribosylformylglycinamidine synthase subunit PurQ / glutaminase: purQ (AB3K78_11935).
  L-Glutamine => Carbamoyl phosphate. 2 ATP + L-Glutamine + HCO3- + H2O <=> 2 ADP + Orthophosphate + L-Glutamate + Carbamoyl phosphate (R00575, EC 6.3.5.5). Catalysed by carbamoyl-phosphate synthase large subunit: carB; carbamoyl-phosphate synthase small subunit: carA.
  L-Glutamine => D-Glucosamine 6-phosphate. L-Glutamine + D-Fructose 6-phosphate <=> L-Glutamate + D-Glucosamine 6-phosphate (R00768, EC 2.6.1.16). Catalysed by glutamine---fructose-6-phosphate transaminase (isomerizing): glmS (AB3K78_10525).
  L-Glutamine => 5-Phosphoribosylamine. 5-Phosphoribosylamine + Diphosphate + L-Glutamate <=> L-Glutamine + 5-Phospho-alpha-D-ribose 1-diphosphate + H2O (R01072, EC 2.4.2.14). Catalysed by amidophosphoribosyltransferase: purF (AB3K78_11890).
  L-Alanine <=> Pyruvate. L-Alanine + 2-Oxoglutarate <=> Pyruvate + L-Glutamate (R00258, EC 2.6.1.2). Catalysed by alanine-synthesizing transaminase: AB3K78_13230.
  Pyruvate => L-Alanine. L-Alanine + NAD+ + H2O <=> Pyruvate + Ammonia + NADH + H+ (R00396, EC 1.4.1.1). Catalysed by alanine dehydrogenase: ald (AB3K78_09315).
  N6-(1,2-Dicarboxyethyl)-AMP => Fumarate. N6-(1,2-Dicarboxyethyl)-AMP <=> Fumarate + AMP (R01083, EC 4.3.2.2). Catalysed by adenylosuccinate lyase: purB (AB3K78_14240).
  L-Aspartate => N-(L-Arginino)succinate. ATP + L-Citrulline + L-Aspartate <=> AMP + Diphosphate + N-(L-Arginino)succinate (R01954, EC 6.3.4.5). Catalysed by argininosuccinate synthase: argG (AB3K78_09730).
  N-(L-Arginino)succinate => Fumarate. N-(L-Arginino)succinate <=> Fumarate + L-Arginine (R01086, EC 4.3.2.1). Catalysed by argininosuccinate lyase: argH (AB3K78_02390).
